# Phosphonate and phosphinate metabolism - Tachysurus vachellii
KEGG pathway tvc00440
Organism: Tachysurus vachellii (Eukaryotes > Animals > Fishes > Siluriformes)
Genes are placed on KEGG's reference pathway by orthology. The organism may not use every step.
Class: Metabolism > Metabolism of other amino acids

Natural products containing carbon-phosphorous bonds, so-called C-P compounds, are derivatives of phosphonate and phosphinate with substitution of alkyl group for hydrogen of phosphorus-hydrogen bonds. C-P compounds have been found in many organisms, but only protists and bacteria, mostly Actinobacteria, have biosynthetic capacity. A common reaction in the biosynthetic pathway is C-P bond forming reaction from phosphoenolpyruvate (PEP) to phosphonopyruvate (PnPy) catalyzed by PEP phosphomutase. 2-Aminoethylphosphonate (AEP) is the most abundant C-P compound in the natural world. AEP derivatives include phosphonoprotein, phosphonoglycan, and phosphonolipid. Other known C-P compounds are bioactive substances used in medicine (antibiotics) and agriculture (herbicide) such as fosfomycin, FR-33289, rhizocticin, and bialaphos.

## Reactions
- 2-Aminoethylphosphonate => CMP-2-aminoethylphosphonate. CTP + 2-Aminoethylphosphonate <=> Diphosphate + CMP-2-aminoethylphosphonate (R04247, EC 2.7.7.14). Catalysed by ethanolamine-phosphate cytidylyltransferase: pcyt2 (132838840), 132860844.
- CMP-2-aminoethylphosphonate => Diacylglyceryl-2-aminoethylphosphonate. CMP-2-aminoethylphosphonate + 1,2-Diacyl-sn-glycerol <=> CMP + Diacylglyceryl-2-aminoethylphosphonate (R04920, EC 2.7.8.1). Catalysed by ethanolaminephosphotransferase: selenoi (132862381); choline/ethanolamine phosphotransferase: 132838335, cept1a (132853792).
- N-Trimethyl-2-aminoethylphosphonate => CMP-N-trimethyl-2-aminoethylphosphonate. CTP + N-Trimethyl-2-aminoethylphosphonate <=> Diphosphate + CMP-N-trimethyl-2-aminoethylphosphonate (R02590, EC 2.7.7.15). Catalysed by choline-phosphate cytidylyltransferase: pcyt1ba (132840572), pcyt1aa (132848192), pcyt1ab (132851005), pcyt1bb (132859892).
- CMP-N-trimethyl-2-aminoethylphosphonate => Diacylglyceryl-N-trimethyl-2-aminoethylphosphonate. CMP-N-trimethyl-2-aminoethylphosphonate + 1,2-Diacyl-sn-glycerol <=> CMP + Diacylglyceryl-N-trimethyl-2-aminoethylphosphonate (R04922, EC 2.7.8.2). Catalysed by diacylglycerol cholinephosphotransferase: chpt1 (132856726); choline/ethanolamine phosphotransferase: 132838335, cept1a.
